# Protein homeostasis > autophagy > phagophore expansion > membrane shuttling > ATG9-2-18 membrane-recruiting complex > component ATG9

Organism: Lupinus albus
Source: MapMan bin assignment (PLAZA 5.0)

Genes assigned to this bin (2):
- Lalb_Chr06g0170381
- Lalb_Chr02g0152311

Identifier: 19.3.3.5.1.1
Parent bin: Protein homeostasis > autophagy > phagophore expansion > membrane shuttling > ATG9-2-18 membrane-recruiting complex
